Organism: Erigeron canadensis
Source: MapMan bin assignment (PLAZA 5.0)

Genes assigned to this bin (1):
- ECA234G3638

MapMan bin: Nucleotide metabolism > pyrimidines > catabolism > beta-ureidopropionase (PYD3)
Identifier: 6.2.4.5
Parent bin: Nucleotide metabolism > pyrimidines > catabolism
